[NiFe] hydrogenase maturation in Nonomuraea turkmeniaca

Class: Protein modification. Proteins placed by automatic annotation (unreviewed entries).

Member. Genes: hypF (ETD86_50935, A0A5S4EVR4)
  C-terminal L-cysteinyl-[HypE protein] + carbamoyl phosphate + ATP + H2O = C-terminal S-carboxamide-L-cysteinyl-[HypE protein] + AMP + phosphate + diphosphate + H(+) [RHEA:55636]
